D-alanine biosynthesis in Streptococcus pseudoporcinus LQ 940-04

Class: Amino-acid biosynthesis. Proteins placed by automatic annotation (unreviewed entries).

Sub-pathway: D-alanine from L-alanine
Step 1 of 1: alanine racemase (EC 5.1.1.1). Genes: alr (STRPS_1270, G5K7W1)
  L-alanine = D-alanine [RHEA:20249]
